Prephenate biosynthesis in Neisseria weixii

Class: Metabolic intermediate biosynthesis. Proteins placed by automatic annotation (unreviewed entries).

Sub-pathway: prephenate from chorismate
Step 1 of 1: chorismate mutase (EC 5.4.99.5); prephenate dehydratase (EC 4.2.1.51). Genes: pheA (EGK74_11480, A0A3N4MXR6)
  chorismate = prephenate [RHEA:13897]
  prephenate + H(+) = 3-phenylpyruvate + CO2 + H2O [RHEA:21648]
